Chloroalkane and chloroalkene degradation in unclassified Clostridium (metagenomic species pangenome msp_1479)
Subsystem of Gut microbiome atlas model msp_1479, a genome-scale metabolic model of unclassified Clostridium (metagenomic species pangenome msp_1479). It holds 9 reactions.
The model file names no subsystems; reactions are grouped by the subsystem or pathway that their identifiers have in BiGG, VMH, KEGG or MetaCyc, so a group may be only a fragment of its pathway.

- H2O + Dutch liquid <-> H+ + Cl- + 2-Chloroethanol in the cytosol. 1,2-Dichloroethane halidohydrolase (EC 3.8.1.5), no gene assigned.
- H2O + trans-1,3-Dichloropropene <-> H+ + Cl- + trans-3-Chloro-2-propene-1-ol in the cytosol. trans-1,3-Dichloropropene chlorohydrolase (EC 3.8.1.5), no gene assigned.
- H2O + cis-1,3-Dichloropropene <-> H+ + Cl- + cis-3-Chloro-2-propene-1-ol in the cytosol. cis-1,3-Dichloropropene chlorohydrolase (EC 3.8.1.5), no gene assigned.
- NAD + cis-3-Chloro-2-propene-1-ol <-> NADH + H+ + cis-3-Chloroallyl aldehyde in the cytosol. cis-3-Chloro-2-propene-1-ol:NAD+ oxidoreductase (EC 1.1.1.1), no gene assigned.
- H2O + cis-3-Chloroallyl aldehyde -> 3 H+ + cis-3-Chloroacrylic acid in the cytosol. rxn06890 (EC 1.2.1.3), no gene assigned.
- NAD + trans-3-Chloro-2-propene-1-ol <-> NADH + H+ + 3-Chloroallyl aldehyde in the cytosol. trans-3-Chloro-2-propene-1-ol:NAD+ oxidoreductase (EC 1.1.1.1), no gene assigned.
- H2O + 3-Chloroallyl aldehyde -> 3 H+ + trans-3-Chloroacrylic acid in the cytosol. rxn03552 (EC 1.2.1.3), no gene assigned.
- H2O + NAD + 2-Chloroethanal -> NADH + 2 H+ + Chloroacetic acid in the cytosol. Chloroacetaldehyde:NAD+ oxidoreductase (EC 1.2.1.3), no gene assigned.
- H2O + ATP + H+ + Ethyne + Reducedferredoxin <-> ADP + Phosphate + Ethylene + Oxidizedferredoxin in the cytosol. rxn06926 (EC 1.18.6.1), no gene assigned.